Glutamine biosynthesis I

Organism: Echinochloa crus-galli
Source: Plant Reactome R-ECG-1119293; GO: L-glutamine biosynthetic process (GO:1901704)

Inferred computationally, by protein orthology, from the curated rice pathway; names of forms and residue numbers follow that pathway's proteins.

Parent pathway: Amino acid biosynthesis

Steps (the source gives no order):

Step 1: Formation of L-Gln from L-Glu in cytosol
NH3 + ATP + L-Glu → ADP + L-Gln + Pi
Takes place in: cytosol
Catalysed by: Homologues of glutamate-ammonia ligase, glutamine synthetase activity (EC 6.3.1.2)
Where:
  L-Glu = L-glutamate(1-)
  L-Gln = L-glutamine zwitterion
  Homologues of glutamate-ammonia ligase = any of scaffold15.798, scaffold9.220, scaffold97.381
Leads on, in another pathway, to: L-glutamine+2-oxaloglutarate+ 2 reduced ferredoxins->2 L-glutamate+2 oxidized ferredoxins (in Glutamate biosynthesis V); glutamate synthesis (NADH dependent) plastidic (in Glutamate biosynthesis IV)

Step 2: Formation of L-Gln from L-Glu in plastid
ATP + L-Glu + NH3 → ADP + L-Gln + Pi
Takes place in: plastid stroma
Catalysed by: scaffold19.191, glutamine synthetase activity (EC 6.3.1.2)
Leads on, in another pathway, to: Conversion of L-Gln to L-Glu catalyzed by NADH-GOGAT (in Ammonia assimilation cycle); Conversion of L-Gln to L-Glu catalyzed by Fd-GOGAT (in Ammonia assimilation cycle)

Participating genes (4): scaffold15.798, scaffold19.191, scaffold9.220, scaffold97.381